# Phenylalanine, tyrosine and tryptophan biosynthesis - Gaoshiqia hydrogeniformans
KEGG pathway ghy00400
Organism: Gaoshiqia hydrogeniformans (Prokaryotes > Bacteria > Bacteroidota > Gaoshiqia)
The steps and any description are KEGG's general ones. This genome's genes are matched to them by orthology.
Only part of this genome's gene assignments is listed here.
Class: Metabolism > Amino acid metabolism

## Reactions
* 2-Dehydro-3-deoxy-D-arabino-heptonate 7-phosphate => 3-Dehydroquinate. 2-Dehydro-3-deoxy-D-arabino-heptonate 7-phosphate <=> 3-Dehydroquinate + Orthophosphate (R03083, EC 4.2.3.4). Catalysed by 3-dehydroquinate synthase: aroB (ACOIT5_10695).
* 3-Dehydroquinate <=> 3-Dehydroshikimate. 3-Dehydroquinate <=> 3-Dehydroshikimate + H2O (R03084, EC 4.2.1.10). Catalysed by 3-dehydroquinate dehydratase II: aroQ (ACOIT5_15690).
* 5-O-(1-Carboxyvinyl)-3-phosphoshikimate => Chorismate. 5-O-(1-Carboxyvinyl)-3-phosphoshikimate <=> Chorismate + Orthophosphate (R01714, EC 4.2.3.5). Catalysed by chorismate synthase: aroC (ACOIT5_17345).
* Anthranilate <=> N-(5-Phospho-D-ribosyl)anthranilate. N-(5-Phospho-D-ribosyl)anthranilate + Diphosphate <=> Anthranilate + 5-Phospho-alpha-D-ribose 1-diphosphate (R01073, EC 2.4.2.18). Catalysed by anthranilate phosphoribosyltransferase: trpD (ACOIT5_08340).
* Indoleglycerol phosphate <=> L-Tryptophan. L-Serine + Indoleglycerol phosphate <=> L-Tryptophan + D-Glyceraldehyde 3-phosphate + H2O (R02722, EC 4.2.1.20). Catalysed by tryptophan synthase alpha chain: trpA (ACOIT5_08320).
* Phenylpyruvate <=> L-Phenylalanine. L-Phenylalanine + 2-Oxoglutarate <=> Phenylpyruvate + L-Glutamate (R00694, EC 2.6.1.9). Catalysed by histidinol-phosphate aminotransferase: hisC (ACOIT5_00075).
* 3-(4-Hydroxyphenyl)pyruvate <=> L-Tyrosine. L-Tyrosine + 2-Oxoglutarate <=> 3-(4-Hydroxyphenyl)pyruvate + L-Glutamate (R00734, EC 2.6.1.9). Catalysed by histidinol-phosphate aminotransferase: hisC.
* Indoleglycerol phosphate <=> Indole. Indoleglycerol phosphate <=> Indole + D-Glyceraldehyde 3-phosphate (R02340, EC 4.2.1.20). Catalysed by tryptophan synthase alpha chain: trpA.
* Indole => L-Tryptophan. L-Serine + Indole <=> L-Tryptophan + H2O (R00674, EC 4.2.1.20). Catalysed by tryptophan synthase alpha chain: trpA.

## Modules complete in this genome
* Tryptophan biosynthesis, chorismate => tryptophan (M00023)
